A KEGG organism pathway
Organism: Desulfobacca acetoxidans (Prokaryotes > Bacteria > Thermodesulfobacteriota > Desulfobacca)
Projected from a reference pathway through KEGG orthologs, so not all of it need apply to this organism.
Only part of this genome's gene assignments is listed here.

## Reaction sequence 1 (genes listed for only part of it)
Step 1: Propanoyl-CoA => (S)-Methylmalonyl-CoA. Reaction R01859.
Step 2: (S)-Methylmalonyl-CoA => (R)-Methylmalonyl-CoA. (R)-Methylmalonyl-CoA <=> (S)-Methylmalonyl-CoA (R02765, EC 5.1.99.1). Catalysed by methylmalonyl-CoA/ethylmalonyl-CoA epimerase: Desac_0969.
Step 3: (R)-Methylmalonyl-CoA <=> Succinyl-CoA (R00833, EC 5.4.99.2). Catalysed by methylmalonyl-CoA mutase, N-terminal domain: Desac_0568; methylmalonyl-CoA mutase, C-terminal domain: Desac_0569.

## Further reactions
  (2S)-Ethylmalonyl-CoA <=> (2R)-Ethylmalonyl-CoA (R09979, EC 5.1.99.1). Catalysed by methylmalonyl-CoA/ethylmalonyl-CoA epimerase: Desac_0969.
  Glycolate + Oxygen <=> Glyoxylate + Hydrogen peroxide (R00475, EC 1.1.3.15). Catalysed by glycolate dehydrogenase FAD-linked subunit: Desac_0638; glycolate dehydrogenase iron-sulfur subunit: Desac_0637.
  Hydrogen peroxide => Oxygen. 2 Hydrogen peroxide <=> Oxygen + 2 H2O (R00009, EC 1.11.1.6). Catalysed by catalase: Desac_1168.
  Glycine => L-Serine. 5,10-Methylenetetrahydrofolate + Glycine + H2O <=> Tetrahydrofolate + L-Serine (R00945, EC 2.1.2.1). Catalysed by glycine hydroxymethyltransferase: Desac_0555.
  Glycine => Ammonia. Glycine + Tetrahydrofolate + NAD+ <=> 5,10-Methylenetetrahydrofolate + Ammonia + CO2 + NADH + H+ (R01221, EC 1.4.1.27). Catalysed by glycine cleavage system H protein: Desac_2560.
  Citrate <=> cis-Aconitate. Citrate <=> cis-Aconitate + H2O (R01325, EC 4.2.1.3). Catalysed by aconitate hydratase: Desac_1531.
  cis-Aconitate <=> Isocitrate. Isocitrate <=> cis-Aconitate + H2O (R01900, EC 4.2.1.3). Catalysed by aconitate hydratase: Desac_1531.
  (S)-Malate <=> Oxaloacetate. (S)-Malate + NAD+ <=> Oxaloacetate + NADH + H+ (R00342, EC 1.1.1.37). Catalysed by malate dehydrogenase: Desac_0037.
  Formate <=> CO2. Formate + NAD+ <=> H+ + CO2 + NADH (R00519, EC 1.17.1.9). Catalysed by formate dehydrogenase major subunit: Desac_1056, Desac_1067, Desac_1073; formate dehydrogenase subunit gamma: Desac_0068.
  Glycolate => Glyoxylate. Glycolate + Acceptor <=> Glyoxylate + Reduced acceptor (R00476, EC 1.1.99.14). Catalysed by glycolate dehydrogenase FAD-linked subunit: Desac_0638; glycolate dehydrogenase iron-sulfur subunit: Desac_0637.
  L-Glutamate => L-Glutamine. ATP + L-Glutamate + Ammonia <=> ADP + Orthophosphate + L-Glutamine (R00253, EC 6.3.1.2). Catalysed by glutamine synthetase: Desac_1040.

Name of this pathway: Glyoxylate and dicarboxylate metabolism - Desulfobacca acetoxidans
KEGG pathway dao00630
Class: Metabolism > Carbohydrate metabolism
